UDP-N-acetyl-alpha-D-glucosamine biosynthesis in Candidatus Thiomargarita nelsonii

Class: Nucleotide-sugar biosynthesis. Proteins placed by automatic annotation (unreviewed entries).

Sub-pathway: UDP-N-acetyl-alpha-D-glucosamine from N-acetyl-alpha-D-glucosamine 1-phosphate
Step 1 of 1: UDP-N-acetylglucosamine diphosphorylase (EC 2.7.7.23); glucosamine-1-phosphate N-acetyltransferase (EC 2.3.1.157). Genes: glmU (PN36_00690, A0A0A6P4A9)
  N-acetyl-alpha-D-glucosamine 1-phosphate + UTP + H(+) = UDP-N-acetyl-alpha-D-glucosamine + diphosphate [RHEA:13509]
  alpha-D-glucosamine 1-phosphate + acetyl-CoA = N-acetyl-alpha-D-glucosamine 1-phosphate + CoA + H(+) [RHEA:13725]
